A KEGG organism pathway
Organism: Desulfohalobium retbaense (Prokaryotes > Bacteria > Thermodesulfobacteriota > Desulfohalobium)
Projected from a reference pathway through KEGG orthologs, so not all of it need apply to this organism.

## Reactions
* L-Asparagine => L-Aspartate. L-Asparagine + H2O <=> L-Aspartate + Ammonia (R00485, EC 3.5.1.1). Catalysed by L-asparaginase: Dret_0438.
* Glycine <=> L-Serine. 5,10-Methylenetetrahydrofolate + Glycine + H2O <=> Tetrahydrofolate + L-Serine (R00945, EC 2.1.2.1). Catalysed by glycine hydroxymethyltransferase: Dret_1418.

## Compounds on the reference map, across all species
Ammonia; Glycine; L-Aspartate; L-Serine; L-Phenylalanine; L-Tyrosine; L-Cysteine; L-Asparagine; L-Valine; Glutamate; L-Isoleucine; Formamide; Mandelonitrile; Prunasin; Hydrogen cyanide; Alanine; Linamarin; 3-Cyano-L-alanine; Acetone cyanohydrin; N-Hydroxy-L-tyrosine; (E)-2-Methylpropanal oxime; (S)-4-Hydroxymandelonitrile; (E)-4-Hydroxyphenylacetaldoxime; Dhurrin; 3-Aminopropiononitrile; gamma-Glutamyl-beta-cyanoalanine; alpha-Aminopropiononitrile; gamma-Amino-gamma-cyanobutanoate; gamma-Glutamyl-beta-aminopropiononitrile; Amygdalin; Lotaustralin; N,N-Dihydroxy-L-tyrosine; Phenylacetonitrile; (Z)-Phenylacetaldehyde oxime; (2R)-2-Hydroxy-2-methylbutanenitrile; (E)-2-Methylbutanal oxime; N-Hydroxy-L-phenylalanine; (E)-Phenylacetaldoxime; N,N-Dihydroxy-L-phenylalanine; N-Hydroxy-L-isoleucine; N,N-Dihydroxy-L-isoleucine; (Z)-2-Methylbutanal oxime; N-Hydroxy-L-valine; N,N-Dihydroxy-L-valine; (Z)-2-Methylpropanal oxime

The pathway described above: Cyanoamino acid metabolism - Desulfohalobium retbaense
KEGG pathway drt00460
Class: Metabolism > Metabolism of other amino acids

## Related pathways
* Alanine, aspartate and glutamate metabolism; Glycine, serine and threonine metabolism; Cysteine and methionine metabolism; Valine, leucine and isoleucine biosynthesis; Tyrosine metabolism; Phenylalanine metabolism; beta-Alanine metabolism; Selenocompound metabolism; D-Amino acid metabolism; Glutathione metabolism; Nitrogen metabolism
